Tartrate degradation in Oceaniradius stylonematis

Class: Carbohydrate acid metabolism. Proteins placed by automatic annotation (unreviewed entries).

Sub-pathway: 2-hydroxy-3-oxosuccinate from L-tartrate
Step 1 of 1: tartrate dehydrogenase (EC 1.1.1.93); tartrate decarboxylase (EC 4.1.1.73); D-malate dehydrogenase (decarboxylating) (EC 1.1.1.83). Genes: DEM25_010295 (A0A3A8ABB4)
  (2R,3S)-tartrate + NAD(+) = 2-hydroxy-3-oxosuccinate + NADH + H(+) [RHEA:16457]
  (2R,3R)-tartrate + NAD(+) = 2-hydroxy-3-oxosuccinate + NADH + H(+) [RHEA:15209]
  (2R,3R)-tartrate + H(+) = (R)-glycerate + CO2 [RHEA:13317]
  tartrate + NAD(+) = 2-hydroxy-3-oxosuccinate + NADH + H(+) [RHEA:18853]
  (R)-malate + NAD(+) = pyruvate + CO2 + NADH [RHEA:18365]
